Organism: Rattus norvegicus (translated from human by orthology)
Evidence: text mining, prediction, high-throughput screens or automatic expansion of pathway diagrams; not curated as such by hand

Text-mined or predicted regulation:
1. Transcription factors without a cited paper, each regulates transcription of [this gene product]: Zfp263 [PAZAR, DoRothEA confidence D]

Target: S100a14
Identifier: A0A8I6A7N5